Transport in Aspergillus niger (part 3 of 3)
Subsystem of Ani_draft_comp (panAsp-GEM), a genome-scale metabolic model of Aspergillus niger. It holds 436 reactions and 159 genes.
The model file names no subsystems; reactions are grouped by the subsystem or pathway that their identifiers have in BiGG, VMH, KEGG or MetaCyc, so a group may be only a fragment of its pathway.

reaction | equation | compartment | EC | gene rule | PMID
CoA transport | CoA [cytoplasm] ⇌ CoA [peroxisome] | several | - | - | -
Water transport | H2O [cytoplasm] ⇌ H2O [peroxisome] | several | - | - | -
PPi transport | Pyrophosphate [peroxisome] ⇌ Pyrophosphate [cytoplasm] | several | - | - | -
ATP transport | ATP [cytoplasm] ⇌ ATP [peroxisome] | several | - | - | -
AMP transport | AMP [cytoplasm] ⇌ AMP [peroxisome] | several | - | - | -
N5HORN transport | N5-hydroxy-L-ornithine [peroxisome] ⇌ N5-hydroxy-L-ornithine [cytoplasm] | several | - | - | -
Sulfur transport | Sulfur [cytoplasm] ⇌ Sulfur [mitochondrion] | several | - | - | -
Galactaric acid transport | galactaric acid [extracellular] ⇌ galactaric acid [cytoplasm] | several | - | - | -
Arsenite efflux pump | Arsenous acid [cytoplasm] → Arsenous acid [extracellular] | several | - | 1097005;1097343;1155174;1160749;1168530;1128896;1128895;1128894;1140054;1179498;1188490;1113249;1113248;1113250;187553;1079085;1071932;1097103;1059082 | -
Uric acid transport | Uric acid [extracellular] ⇌ Uric acid [cytoplasm] | several | - | 1151951;1088342;1077172;1077176;1088685;1089604;1174755;1135443;175013;1070959 or 1151600;1087809;1087264;1105090;1105091;1071881;1157988;1120729;1120728;1174057;1134770;1164457;1184209;1211759;1211755;1070066;209878;1211763;1144104 | -
r2312 | Oxygen [cytoplasm] ⇌ Oxygen [peroxisome] | several | - | - | -
KAPA transport | 8-Amino-7-oxononanoate; KAPA [peroxisome] ⇌ 8-Amino-7-oxononanoate; KAPA [mitochondrion] | several | - | - | -
SAM transport | S-Adenosyl-L-methionine [cytoplasm] ⇌ S-Adenosyl-L-methionine [mitochondrion] | several | - | 1179905;1188866;1168884;1168885;1040509;1113776;1113775;1160927;1148154;1129422;1129423;1140451;1188867;1148155;1155364;208354;1179906;1227409;177364;1140452;1098991;1098941;1064087;1061495 | -
Unknown transport | CoA [peroxisome] + 6-Carboxyhexanoyl-CoA [cytoplasm] ⇌ 6-Carboxyhexanoyl-CoA [peroxisome] + CoA [cytoplasm] | several | - | - | -
TPP transport | Thiamin pyrophosphate [cytoplasm] ⇌ Thiamin pyrophosphate [mitochondrion] | several | - | 1173538;182498;1164115;1210535;1134274;1210533;1087140;1086753;1087077;1078261;1066379;1066364;1120197;1120196;1120195;1104563;1104564;1104565;1183844 | -
Molybdenum transport | Molybdän [extracellular] ⇌ Molybdän [cytoplasm] | several | - | - | -
CTP transport | CTP [cytoplasm] ⇌ CTP [mitochondrion] | several | - | 1161790;184977;1115775;1149246;1131102;1181387;1202265;1170268;1081354;1156242;1071555;1081271;1081172;1100169;1100170;1100168;1115774;1115773;1071611;1077247;1141811 | -
UTP transport | UTP [cytoplasm] ⇌ UTP [mitochondrion] | several | - | 1161790;184977;1115775;1149246;1131102;1181387;1202265;1170268;1081354;1156242;1071555;1081271;1081172;1100169;1100170;1100168;1115774;1115773;1071611;1077247;1141811 | -
GTP/GDP transport | GDP [mitochondrion] + GTP [cytoplasm] ⇌ GDP [cytoplasm] + GTP [mitochondrion] | several | - | 1135346;1105722;1105723;1105724;209255;1158238;1184735;1019358;1174660;1144603;1121360;1121359;1121361;1087698;1087684;1087583;1070274;1073932;1074549;1213336;1151878;1019362;1144602;1174659;1184734;1164955 | -
Biotin transport | Biotin [extracellular] ⇌ Biotin [cytoplasm] | several | - | - | -
3-demethylubiquinol-9 methylase | S-Adenosyl-L-methionine [cytoplasm] + 3-demethylubiquinol-9 [cytoplasm] → 2 Intracellular protons [cytoplasm] + Ubiquinone [mitochondrion] + S-Adenosyl-L-homocysteine [cytoplasm] | several | 2.1.1.64 | 1188176;1147526;1128381;1128380;1128379;1112733;1037084;1112735;1112734;1160551;1179111;1139683;178864;1095757;1096524;1095341;1078225;1076968;1078535;1154923;1168232 and 1187438;1222713;1178049;1138644;1167538;135680 | -
Thiamin transport | Thiamine [extracellular] ⇌ Thiamine [cytoplasm] | several | - | - | -
Propionamide transport | Propionamide [extracellular] ⇌ Propionamide [cytoplasm] | several | - | - | -
Kotanin transport | (+)-kotanin [cytoplasm] ⇌ (+)-kotanin [extracellular] | several | - | - | -
Cyanate transport | Cyanate [extracellular] ⇌ Cyanate [cytoplasm] | several | - | - | -
Alkane sulfonate transport | Ethanesulfonic acid [extracellular] ⇌ Ethanesulfonic acid [cytoplasm] | several | - | - | -
Hydroquinone transport | Hydroquinone [extracellular] ⇌ Hydroquinone [cytoplasm] | several | - | - | -
Adenine Nucleotide Transporter | ATP [cytoplasm] + AMP [peroxisome] ⇌ AMP [cytoplasm] + ATP [peroxisome] | several | - | 1156797;1132193;1162583;1101714;1101713;1101712;1182249;1205249;1171413;1149964;1117325;1117326;1117324;1082571;1205245;1083501;1083508;1067184;1060971;1073465;36158 | -
Coenzyme A transporter | CoA [cytoplasm] → CoA [mitochondrion] | several | - | 1138786;1111417;1111420;1111419;1160115;1111418;1187550;1034128;1178196;1127066;1127067;1127069;1127068;205206;1094877;1094873;1094950;1223044;1187549;51430;1178195;1154269;1077768;1073980;1111416;1111415;1127064;1127065;1094960;1094846;1077018;1067093;1070330;1094922;1073614;1147054;1167641 | -
Phosphatidate transport | Phosphatidate used for cardiolipin [cytoplasm] ⇌ Phosphatidate used for cardiolipin [mitochondrion] | several | - | 1167121;1126059;190964;1126057;1126058;1110419;1110418;1094827;1110417;1031157;1177541;1138149;1186995;1093964;1093852;1078187;1075039;1074383 or 1110148;1092677;1153777;1159716;213533;1064881;1166987;1137956;1030470;1166988;1093251;1186860;1186861;1093122;1110150;1110149;1137957;1030467;1146458;1177352;1125786;1177351;1125785;1072392;1069280;1146459;1146460;1125784 | -
Glutathione transport | Glutathione [cytoplasm] ⇌ Glutathione [mitochondrion] | several | - | - | -
dCTP transport | dCTP [cytoplasm] ⇌ dCTP [mitochondrion] | several | - | 1161790;184977;1115775;1149246;1131102;1181387;1202265;1170268;1081354;1156242;1071555;1081271;1081172;1100169;1100170;1100168;1115774;1115773;1071611;1077247;1141811 | -
dUTP transport | dUTP [cytoplasm] ⇌ dUTP [mitochondrion] | several | - | 1161790;184977;1115775;1149246;1131102;1181387;1202265;1170268;1081354;1156242;1071555;1081271;1081172;1100169;1100170;1100168;1115774;1115773;1071611;1077247;1141811 | -
dTTP transport | dTTP [cytoplasm] ⇌ dTTP [mitochondrion] | several | - | 1161790;184977;1115775;1149246;1131102;1181387;1202265;1170268;1081354;1156242;1071555;1081271;1081172;1100169;1100170;1100168;1115774;1115773;1071611;1077247;1141811 | -
dGTP transport | dGTP [cytoplasm] ⇌ dGTP [mitochondrion] | several | - | 1161790;184977;1115775;1149246;1131102;1181387;1202265;1170268;1081354;1156242;1071555;1081271;1081172;1100169;1100170;1100168;1115774;1115773;1071611;1077247;1141811 | -
dATP transport | dATP [cytoplasm] ⇌ dATP [mitochondrion] | several | - | 1173538;182498;1164115;1210535;1134274;1210533;1087140;1086753;1087077;1078261;1066379;1066364;1120197;1120196;1120195;1104563;1104564;1104565;1183844 | -
D-Galactono-1,4-lactone | D-Galactono-1,4-lactone [extracellular] ⇌ D-Galactono-1,4-lactone [cytoplasm] | several | - | - | -
Formamide transport | Formamide [extracellular] ⇌ Formamide [cytoplasm] | several | - | - | -
Guanine transport | Guanine [extracellular] ⇌ Guanine [cytoplasm] | several | - | - | -
Guanosine transport | Guanosine [extracellular] ⇌ Guanosine [cytoplasm] | several | - | - | -
Inosine transport | Inosine [extracellular] ⇌ Inosine [cytoplasm] | several | - | - | -
Homoserine transport | L-Homoserine [extracellular] ⇌ L-Homoserine [cytoplasm] | several | - | - | -
Sebacic acid transport | Sebacic acid [extracellular] ⇌ Sebacic acid [cytoplasm] | several | - | - | -
Sebacic acid transport | Sebacic acid [peroxisome] ⇌ Sebacic acid [cytoplasm] | several | - | - | -
Nigragillin transport | Nigragillin [cytoplasm] ⇌ Nigragillin [extracellular] | several | - | - | -
Azanigerone B transport | Azanigerone B [cytoplasm] ⇌ Azanigerone B [extracellular] | several | - | - | -
Azanigerone C transport | Azanigerone C [cytoplasm] ⇌ Azanigerone C [extracellular] | several | - | - | -
Azanigerone D transport | Azanigerone D [cytoplasm] ⇌ Azanigerone D [extracellular] | several | - | - | -
Pyranonigrin A transport | Pyranonigrin A [cytoplasm] ⇌ Pyranonigrin A [extracellular] | several | - | - | -
Pyranonigrin J transport | Pyranonigrin J [cytoplasm] ⇌ Pyranonigrin J [extracellular] | several | - | - | -
Pyranonigrin I transport | Pyranonigrin I [cytoplasm] ⇌ Pyranonigrin I [extracellular] | several | - | - | -
Pyranonigrin H transport | Pyranonigrin H [cytoplasm] ⇌ Pyranonigrin H [extracellular] | several | - | - | -
Pyranonigrin K transport | Pyranonigrin K [cytoplasm] ⇌ Pyranonigrin K [extracellular] | several | - | - | -
Pyranonigrin E transport | Pyranonigrin E [cytoplasm] ⇌ Pyranonigrin E [extracellular] | several | - | - | -
Pyranonigrin G transport | Pyranonigrin G [cytoplasm] ⇌ Pyranonigrin G [extracellular] | several | - | - | -
trans-urocanic acid transport | trans-urocanic acid [cytoplasm] ⇌ trans-urocanic acid [extracellular] | several | - | - | -
L-cystine transport | Cystine [extracellular] ⇌ Cystine [cytoplasm] | several | - | - | -
Melzitose beta-glucosidase | 2 H2O [extracellular] + Melezitose [extracellular] → 2 D-Glucose [cytoplasm] + D-Fructose [extracellular] | several | - | - | -
Fructose transport | D-Fructose [extracellular] ⇌ D-Fructose [cytoplasm] | several | - | 1071575;1095644;1160527;1128309;1225286;1154899;1112663;1225284;1168200;1139649;1112661;1112662;1070690;1188141;1128308;1128307;199510;1069394;1096583;1179076;1095409;1225285;1160528;1188142;1036923;1128310;1112664;1168201;1036915;1096406;1072875;39420;1154900;1179077;1139650 or 1220089;1166845;1137785;1135656;197162;1144801;1174984;1090245;1165195;1020636;1088154;1184982;1121895;1067974;1106257;1106256;1106258;1121897;1121896;1158420;1059203;1152117;1177164;1059833;1186707;1093585;1093173;1067331;1153637;1159592;1109772;1109773;1220090;1125411;1125410;1088991;1093670;1220092;1125409;132291;1143158;1150527;1172362;1182992;1070818;1070800;1084264;1084357;1084702;1163293;1133109;1075058;1157234;1118606;1118607;1118608;1102992;1102991;1010312;1102993;1060448;1109774;140349;1078909 or 1103854;1103856;1103855;1119487;1119488;1119486;1085198;1085137;1085144;1157530;1183427;1133771;1150970;1143468;1143467;53978;1173025;1163717;1078546;1076566;1077788;1012567;1012572;1143469;1012565 or 1101339;1101337;1101338;1171087;1082404;1182002;1149782;1162357;1005533;1082543;1156652;1142311;1067270;1062266;1116951;1116950;1116952;1142310;1082473;1060512;172786;1005537;1005540;1131879 or 1161281;1141300;1169537;1098775;1155817;1044026;1114738;1114739;1114740;1189554;1077044;1130389;1130390;1130391;1097713;1148767;1078198;1070448;177616;1098958;1148768;1180787 or 1158284;206434;1074895;1089275;1111717;1095852;1127364;1223562;1121487;1121488;1121489;1089771;1090140;1105851;1105850;1105849;1135446;1174758;1165019;1019632;1019641;1144651;1184795;1077541;1073825;1067042;1160207;1111719;1154410;1167780;1096949;1187697;1127366;1139003;1223568;1178417;52870;1096298;1127365;1066557;1111718;1223564;1058961;1019639;1144652;1019634;1147156;1144650;1151954 or 1086547;1086561;1157710;1173412;1151212;1060743;1164014;1068246;1210172;1183736;1120024;1120026;1104395;1104397;1104396;1120025;210076;1061810;1086318;1143753;1134159 or 1164157;1210680;1173591;1183886;1151308;210213;1104627;1120259;1086775;1074022;1157798;1143876;1134327 or 1014990;1104611;1104612;200686;1014988;1151302;1143873;1143874;1173584;1060855;1164151;1086977;1086601;1086874;1134319;1104610;1120244;1120242;1157792;1183880;1014989;1074743;1074681;1120243 or 1109743;1109744;1109742;1186692;1137755;1166831;1153608;1177133;1159580;1059805;214662;1093635;1093426;1125380;1125381;1125379;1093741;1067305;1067309;1220018 or 211527;1209029;1150907;1157498;1085317;1183358;1172897;1163653;1209026;1133642;1079469;1103784;1119411 | -
4-Guanidinobutanoate transport | 4-Guanidinobutanoate [extracellular] ⇌ 4-Guanidinobutanoate [cytoplasm] | several | - | - | -
N-Acetyl-D-glucosamine transport | N-Acetyl-D-glucosamine [extracellular] ⇌ N-Acetyl-D-glucosamine [cytoplasm] | several | - | - | -
Adenosine transporter | Adenosine [extracellular] ⇌ Adenosine [cytoplasm] | several | - | - | -
Carnitine transport reaction | Carnitine [mitochondrion] + Pentanoyl-carnitine [cytoplasm] → Carnitine [cytoplasm] + Pentanoyl-carnitine [mitochondrion] | several | - | - | -
TAN-1612 transport | TAN-1612 [cytoplasm] → TAN-1612 [extracellular] | several | - | 1157529;1150968;1164315;1211272;1134555;1076952;1086206;1151450;1211275;186554;1183425;1133767;1163715;1209221;1173021;1211273;1086827;1086505;183100;1104876;1104877;1104878;1173830;1076028;1184061;1120508;1157901;1120510;1120509;1077330;1163716;1173022;1183426;1133768;1209223;1139472;1160448;1154750;1096206;1178899;1067817;1095494;1095642;1061955;1060122;1085277;1085461;1085684;132595;1112442;1077414;1128090;1069303;1071488;48051;1209227;1119483;1119484;1119485;1103853;1103852;1103851;1144009;1015855;215033;1144010 | -
Iron sulfur cluster transport (4Fe4S) | Iron-sulfur cluster (4F4S) [mitochondrion] → Iron-sulfur cluster (4F4S) [cytoplasm] | several | - | 1141094;1169381;1180576;1155685;1098661;1228983;1070015;1098340;1130105;1097975;1114453;1114454;1114452;1130104;1130103;1228979;1161177;1078784;1071262;120291;1228975 | -
Iron sulfur cluster transport (2Fe2S) | Iron-sulfur cluster (2F2S) [mitochondrion] → Iron-sulfur cluster (2F2S) [cytoplasm] | several | - | 1141094;1169381;1180576;1155685;1098661;1228983;1070015;1098340;1130105;1097975;1114453;1114454;1114452;1130104;1130103;1228979;1161177;1078784;1071262;120291;1228975 | -
Turanose transport | Turanose [extracellular] ⇌ Turanose [cytoplasm] | several | - | 1081443;1070297;41698;1170352;1080759;1075305;1080936;1131185;1069731;1149298 or 1211780;1211784;1184217;1174067;1134779;1164464;1087886;1087944;1077667;1120741;1120740;1075628;1120739;1105103;1105102;1073336;1087555;1151605;1157993;1105101;1211788;1134782;1164466;1174070;1184219;1144112;1144111;128981 or 1157212;1163261;1150479;1133041;1207491;1207494;1118536;1182959;1069593;1069590;189342;1207493;1102921;1102920;1172296;1084507;1084405;1118535 or 1125852;1125854;1125853;1220825;1093339;1159739;1093143;1093099;1110214;1110213;1062208;1060948;1177398;1153803;1186901;191505;1061963;1110215;1220828;1138001;1167025;1146493 or 1158284;206434;1074895;1089275;1111717;1095852;1127364;1223562;1121487;1121488;1121489;1089771;1090140;1105851;1105850;1105849;1135446;1174758;1165019;1019632;1019641;1144651;1184795;1077541;1073825;1067042;1160207;1111719;1154410;1167780;1096949;1187697;1127366;1139003;1223568;1178417;52870;1096298;1127365;1066557;1111718;1223564;1058961;1019639;1144652;1019634;1147156;1144650;1151954 | -
Melezitose transport | Melezitose [extracellular] ⇌ Melezitose [cytoplasm] | several | - | 1081443;1070297;41698;1170352;1080759;1075305;1080936;1131185;1069731;1149298 or 1130775;1201247;1161511;1181089;1169926;212511 or 1186682;1159574;1109727;1109726;1062241;1068506;1137744;1092632;1092679;1093322;1166821;194438;1125364;1125362;1125363;1153602;1220005;1109725;1059721;1177122 or 1125852;1125854;1125853;1220825;1093339;1159739;1093143;1093099;1110214;1110213;1062208;1060948;1177398;1153803;1186901;191505;1061963;1110215;1220828;1138001;1167025;1146493 or 1158284;206434;1074895;1089275;1111717;1095852;1127364;1223562;1121487;1121488;1121489;1089771;1090140;1105851;1105850;1105849;1135446;1174758;1165019;1019632;1019641;1144651;1184795;1077541;1073825;1067042;1160207;1111719;1154410;1167780;1096949;1187697;1127366;1139003;1223568;1178417;52870;1096298;1127365;1066557;1111718;1223564;1058961;1019639;1144652;1019634;1147156;1144650;1151954 | -
Homo-cis-aconitate transporter | (Z)-But-1-ene-1,2,4-tricarboxylate [mitochondrion] ⇌ (Z)-But-1-ene-1,2,4-tricarboxylate [cytoplasm] | several | - | - | -
Homo-citrate transport | (R)-2-Hydroxybutane-1,2,4-tricarboxylate [mitochondrion] ⇌ (R)-2-Hydroxybutane-1,2,4-tricarboxylate [cytoplasm] | several | - | - | -
Vanillyl alcohol transport | Vanillyl alcohol [extracellular] ⇌ Vanillyl alcohol [cytoplasm] | several | - | - | -
Vanillyl alcohol transport | Vanillyl alcohol [cytoplasm] ⇌ Vanillyl alcohol [peroxisome] | several | - | - | -
4-aminobutanal transport | 4-aminobutanal [extracellular] ⇌ 4-aminobutanal [cytoplasm] | several | - | - | -
Zinc transporter | Zinc [extracellular] ⇌ Zinc [cytoplasm] | several | - | 1157617;1074484;195095;1183574;1119733;1119732;1013370;1086105;1104106;1104105;1143610;1143611;1163859;1133964;1086177;1076401;1151086;1173220;1120526;1151460;1164321;1104895;1104894;1157907;1066330;1060793;1184068;1086803;1134566;1087149;1120527;1173841;1211292;1156689;1182057;1117029;1117028;1117027;1149842;1083197;1101414;1101416;1101415;1083373;1084030;1162406;172823;1171184;1131971;1005833;1119731;1104104;1085954;1073989;1120525;1067169;1211294;1104893;1086193;40838;1069477;1070118;1071390;1142349 | -
Triacetate lactone transport | Triacetate lactone [cytoplasm] ⇌ Triacetate lactone [extracellular] | several | - | - | -
Tetraacetic acid lactone transport | Tetraacetic acid lactone [cytoplasm] ⇌ Tetraacetic acid lactone [extracellular] | several | - | - | -
Rubrofusarin B transport | Rubrofusarin B [cytoplasm] ⇌ Rubrofusarin B [extracellular] | several | - | - | -
Nygerone A transport | nygerone A [cytoplasm] ⇌ nygerone A [extracellular] | several | - | - | -
1,3,6,8-Tetrahydroxynaphthalene transport | 1,3,6,8-Tetrahydroxynaphthalene [cytoplasm] ⇌ 1,3,6,8-Tetrahydroxynaphthalene [extracellular] | several | - | - | -
Fonsecin transport | Fonsecin [cytoplasm] ⇌ Fonsecin [extracellular] | several | - | - | -
Recycled fonsecinone C transport | Recycled fonsecinone C [cytoplasm] → Recycled fonsecinone C [extracellular] | several | - | - | -
Fonsecinone C transport | Fonsecinone C [cytoplasm] ⇌ Fonsecinone C [extracellular] | several | - | - | -
Recycled fonsecinone B transport | Recycled fonsecinone B [cytoplasm] → Recycled fonsecinone B [extracellular] | several | - | - | -
Fonsecinone B transport | Fonsecinone B [cytoplasm] ⇌ Fonsecinone B [extracellular] | several | - | - | -
Fonsecinone A transport | Fonsecinone A [cytoplasm] ⇌ Fonsecinone A [extracellular] | several | - | - | -
Aurasperone A transport | Aurasperone A [cytoplasm] ⇌ Aurasperone A [extracellular] | several | - | - | -
Asperrubrol transport | Asperrubrol [cytoplasm] → Asperrubrol [extracellular] | several | - | - | -
Asperpyrone C transport | Asperpyrone C [cytoplasm] ⇌ Asperpyrone C [extracellular] | several | - | - | -
Asperpyrone B transport | Asperpyrone B [cytoplasm] ⇌ Asperpyrone B [extracellular] | several | - | - | -
Ochratoxin alpha transport | Ochratoxin alpha [cytoplasm] ⇌ Ochratoxin alpha [extracellular] | several | - | - | -
CO2 diffusion | CO2 [peroxisome] ⇌ CO2 [cytoplasm] | several | - | - | -
cVVFF transport | cyclo-(VVFF) [cytoplasm] ⇌ cyclo-(VVFF) [extracellular] | several | - | - | -
cVVFY transport | cyclo-(VVFY) [cytoplasm] ⇌ cyclo-(VVFY) [extracellular] | several | - | - | -
Isethionic acid transport | Isethionic acid [cytoplasm] ⇌ Isethionic acid [extracellular] | several | - | - | -
Demethyl agglomerin F transport | Demethyl agglomerin F [cytoplasm] ⇌ Demethyl agglomerin F [extracellular] | several | - | - | -
Arsenic acid transport | Arsenic acid [extracellular] ⇌ Arsenic acid [cytoplasm] | several | - | - | -
alpha-Aminopropiononitrile transport | alpha-Aminopropiononitrile [cytoplasm] ⇌ alpha-Aminopropiononitrile [extracellular] | several | - | - | -
Ferrichrome export | Ferrichrome (no iron bound); Deferrichrome [cytoplasm] → Ferrichrome (no iron bound); Deferrichrome [extracellular] | several | - | - | -
Ferrichrome import | Ferrichrome (iron bound) [extracellular] → Ferrichrome (iron bound) [cytoplasm] | several | - | - | -
beta-D-Fructose | beta-D-Fructose [extracellular] ⇌ beta-D-Fructose [cytoplasm] | several | - | - | -
beta-D-Galactose transport | beta-D-Galactose [extracellular] ⇌ beta-D-Galactose [cytoplasm] | several | - | - | -
beta-L-Arabinose transport | beta-L-Arabinose [extracellular] → beta-L-Arabinose [cytoplasm] | several | - | - | -
Heptanoate | Heptanoate [extracellular] ⇌ Heptanoate [cytoplasm] | several | - | - | -
Fatty acid transport | Heptanoate [cytoplasm] ⇌ Heptanoate [peroxisome] | several | - | - | -
2-Oxoglutarate transporter | 2-Oxoglutarate [peroxisome] → 2-Oxoglutarate [cytoplasm] | several | - | - | -
Glyoxylate transporter | Glyoxylate [cytoplasm] → Glyoxylate [peroxisome] | several | - | - | -
3-Indoleacetonitrile | 3-Indoleacetonitrile [extracellular] ⇌ 3-Indoleacetonitrile [cytoplasm] | several | - | - | -
cis-3-hydroxy-L-proline transport | cis-3-hydroxy-L-proline [extracellular] ⇌ cis-3-hydroxy-L-proline [cytoplasm] | several | - | - | -
trans-3-hydroxy-L-proline transport | trans-3-hydroxy-L-proline [extracellular] ⇌ trans-3-hydroxy-L-proline [cytoplasm] | several | - | - | -
2-Oxobutanoate transport | 2-Oxobutanoate [extracellular] ⇌ 2-Oxobutanoate [cytoplasm] | several | - | - | -
Methanethiol transport | Methanethiol [extracellular] ⇌ Methanethiol [cytoplasm] | several | - | - | -
Methionine S-oxide transport | Methionine S-oxide [extracellular] ⇌ Methionine S-oxide [cytoplasm] | several | - | - | -
2,4-dihydroxy-3,5,6-trimethylbenzaldehyde | 2,4-dihydroxy-3,5,6-trimethylbenzaldehyde [cytoplasm] ⇌ 2,4-dihydroxy-3,5,6-trimethylbenzaldehyde [extracellular] | several | - | - | -
Complex I Respiratory-chain NADH dehydrogenase (nad5, nuo51, nd4L) | 4 Proton (energy metabolism) [mitochondrion] + NADH [mitochondrion] + Ubiquinone [mitochondrion] → 4 Proton (energy metabolism) [cytoplasm] + NAD+ [mitochondrion] + Ubiquinol [mitochondrion] | several | 1.6.5.3 | 1001812;1115440;1115439;1115438;1156133;1079897;1066410;56863;1181237;1061432;1080294;1080418;1063354;1099835;1099833;1099834;1161652;1201715;1201711;1130942;1149117;1170096;1141663;1141664 and 1154849;1096770;1096326;1076615;1072476;1061307;1096150;143222 and 1106521;1106520;1122158;1122157;1021415;55562;1144949;1144950;1135829;1185133;1165341;1175161 and 1222531;1138583;1222532;1111140;1154171;1187385;1126787;1068771;1126786;1126785;1160038;1177985;1111142;1094363;1111141;1059643;1094804;1094479;1060097;120572;1177984;1062450;1187384;1064867;55011;1066094;1033168;1094588;1094659;1093775;1111137;1111138;1111139;1154170;1126782;1126784;1126783;1160037;1146909;1146910;1146911;PEPCE33172_1;1146913;1167489 and 1128268;1168182;1128266;1128267;199481;1112622;1112620;1112621;1188122;1036794;1179055;1139628;1147478;1147479;1096066;1096228;1059699;1067258;1096248;1067875 and 1161661;1115466;1115465;1141679;1141678;1099860;1099861;1170109;1130951;1001903;201294;1181250;1001909;1080748;1080690;1062210;1067244;1001924;1001913 and 1157477;56704;1103729;1103730;1103731;1172820;1163611;1150866;1012150;1119348;1119347;1183316;1119346;1143414;1143415;1133565;1085202;1085659;1085636;1067890;1079369;1079367;1143148;189666;1010263;1010262 and 1215565;1152407;1158679;52373;1064679;1089427;1122668;1122669;1122670;1165602;1107032;1107031;1107033;1185402;1175469;1022885;1068793;1088795;1088276;1060034;1136129;1145217;1145216;1145218;1175470;174046;1122671;1122672;1122673;1185403;1145219;1088331;1089117;1089968;1066692;1067980;1060518 and 1221234;1126050;1110410;1094678;1138141;1167113;1063297;190484;1138143;1031128;1167115;54674;1146556;1146557;1126051;1126053;1126052;1159813;1153921;1177535;1186989;1110411;1110412;1110413;1031129;1094084;1065082;1075976;1094796;1094757;1064832 and 1146562;1146561;1186993;1031147;1031148;1167119;1138147;213396;1177539 and 1154687;1168052;1139390;1187985;1178817;208884;1168053;1187986;1067799;1139391;1147389;1178818;1112312;1095841;1127960;1036195;1036196;1160401 and 1113969;1169068;52695;1180156;1189071;1041615;1129618;1140683;1148331;1148332;1041616;1098710;1066069 and 1169387;1228992;1114468;1114467;1114469;207707;1043298;1189398;1130118;1130119;1130120;1148615;1180583;1180582;1189397;177722;1097874;1098099;1099006;1066293;1072785;1064984;1148616;1141100 and 1141146;1229154;1114564;1114565;1189441;1130215;1130216;37834;1148661;1148662;1043565;1180630;1098093;1098681;1060012;1060704;1169429 and 1175579;1215819;1185476;1165669;1136236;1107205;1107204;1122841;1122842;207272;1145279;1145278;1089559;1089663;1060522;1063903 and 1012589;1143476;1143475;201966;1183432;1173030 and 1067981;1106472;1106471;1106473;1088300;1088020;1122108;1122109;1122110;1090249;1158485;1185108;1152194;1064854;1175132;206795;1135801;1165317;1021296;1079522 and 1174220;209689;1184350;1144251;1144250 | -
F1F0-ATPase complex | ADP [mitochondrion] + 3.88 Proton (energy metabolism) [cytoplasm] + Orthophosphate [mitochondrion] → ATP [mitochondrion] + 3.88 Proton (energy metabolism) [mitochondrion] + H2O [mitochondrion] | several | 3.6.3.14 | 1176853;1092288;1092228;1092419;1028430;1109264;1109265;1109266;1028432;1186472;1068086;1068103;1068098;1159423;1137477;1124896;1124897;1124895;1153406;1166615;204982;1028440;1028436;1028444;1146111 and 1181547;211159;1141943;1141944;1003318;1170462;1149372;1156347;1100473;1100471;1100472;1161942;1131289;1116076;1116077;1116078;1075088;1077025;1073558;1080751;1081402;1081199;1003322;1003325 and 1132187;1117311;1156793;1083134;1149960;1064550;1101699;1171406;1182243;1205222;36165;1006817;1156794;1149961;1117314;1117312;1117313;1182244;1101700;1101701;1101702;1142534;1142533;1171407;36164;1084170;1083423;1083180;1065853;1058976;1006820;1060792;1006822;1162578 and 1171428;1006946;1162594;1132205;206061;1182261;1142553 and 1182664;1157005;1117906;1117904;1117905;1071299;1008858;1071891;1132660;1102295;1102296;1102297;196131;1150200;1142902;1142901;1162973;1082633;1082638;1069453;1082458;1171896 and 1133344;1172597;1183131;1010967;1143244;138230 and 1143429;1172836;1183332;128507;1143430 and 1173429;40438;1210236;1134176;1183752;1164030;1086392;1086910;1086816;1104423;1104425;1104424;1143771;1143772;1134175;1120053;1120051;1120052;1164029;1183751;1014372;1173428;200569;1069296;1075526;1071874 and 1144867;206734;1144866;1122017;1122016;1020996;1175067;1106379;1106380;1185052;1088479;1135737;1165262;1068389;1061588;1020998;1088129 and 1137466;1186461;1109250;1109248;1109249;1159418;1146101;1146102;1124880;1124881;1124879;1176842;1166604;1028395;214565;1092582;1092423;1153401;1092487;1073963;1070306;1070867 and 1167611;1178153;1147031;1147030;1111374;1111373;1111372;1187518;1033933;1127021;1127020;1127022;1094845;1094848;1094929;1062310;1061654;1062992;1138743 | -
Remove? - Proton pumping Mitochondrial NADH dehydrogenase that catalyzes the oxidation of cytosolic NADH | 4 Proton (energy metabolism) [mitochondrion] + NADH [cytoplasm] + Ubiquinone [mitochondrion] → 4 Proton (energy metabolism) [cytoplasm] + NAD+ [cytoplasm] + Ubiquinol [mitochondrion] | several | 1.6.5.3 | 1154849;1096770;1096326;1076615;1072476;1061307;1096150;143222 or 1175579;1215819;1185476;1165669;1136236;1107205;1107204;1122841;1122842;207272;1145279;1145278;1089559;1089663;1060522;1063903 or 1141146;1229154;1114564;1114565;1189441;1130215;1130216;37834;1148661;1148662;1043565;1180630;1098093;1098681;1060012;1060704;1169429 or 1128268;1168182;1128266;1128267;199481;1112622;1112620;1112621;1188122;1036794;1179055;1139628;1147478;1147479;1096066;1096228;1059699;1067258;1096248;1067875 or 1106521;1106520;1122158;1122157;1021415;55562;1144949;1144950;1135829;1185133;1165341;1175161 or 1146562;1146561;1186993;1031147;1031148;1167119;1138147;213396;1177539 or 1161661;1115466;1115465;1141679;1141678;1099860;1099861;1170109;1130951;1001903;201294;1181250;1001909;1080748;1080690;1062210;1067244;1001924;1001913 or 1113969;1169068;52695;1180156;1189071;1041615;1129618;1140683;1148331;1148332;1041616;1098710;1066069 or 1174220;209689;1184350;1144251;1144250 or 1012589;1143476;1143475;201966;1183432;1173030 or 1001812;1115440;1115439;1115438;1156133;1079897;1066410;56863;1181237;1061432;1080294;1080418;1063354;1099835;1099833;1099834;1161652;1201715;1201711;1130942;1149117;1170096;1141663;1141664 or 1169387;1228992;1114468;1114467;1114469;207707;1043298;1189398;1130118;1130119;1130120;1148615;1180583;1180582;1189397;177722;1097874;1098099;1099006;1066293;1072785;1064984;1148616;1141100 or 1215565;1152407;1158679;52373;1064679;1089427;1122668;1122669;1122670;1165602;1107032;1107031;1107033;1185402;1175469;1022885;1068793;1088795;1088276;1060034;1136129;1145217;1145216;1145218;1175470;174046;1122671;1122672;1122673;1185403;1145219;1088331;1089117;1089968;1066692;1067980;1060518 or 1154687;1168052;1139390;1187985;1178817;208884;1168053;1187986;1067799;1139391;1147389;1178818;1112312;1095841;1127960;1036195;1036196;1160401 or 1157477;56704;1103729;1103730;1103731;1172820;1163611;1150866;1012150;1119348;1119347;1183316;1119346;1143414;1143415;1133565;1085202;1085659;1085636;1067890;1079369;1079367;1143148;189666;1010263;1010262 or 1221234;1126050;1110410;1094678;1138141;1167113;1063297;190484;1138143;1031128;1167115;54674;1146556;1146557;1126051;1126053;1126052;1159813;1153921;1177535;1186989;1110411;1110412;1110413;1031129;1094084;1065082;1075976;1094796;1094757;1064832 or 1067981;1106472;1106471;1106473;1088300;1088020;1122108;1122109;1122110;1090249;1158485;1185108;1152194;1064854;1175132;206795;1135801;1165317;1021296;1079522 | - Closed in the default model.
Ubiquinol-cytochrome c reductase | 2 Ferricytochrome c [mitochondrion] + 4 Proton (energy metabolism) [mitochondrion] + Ubiquinol [mitochondrion] → 2 Ferrocytochrome c [mitochondrion] + 4 Proton (energy metabolism) [cytoplasm] + Ubiquinone [mitochondrion] + 2 H+ [mitochondrion] | several | 1.10.2.2 | 211145;1161936;1131283;1080883;1100458;1100459;1100460;1116065;1116063;1116064;1081406;1081349;1156344;1170456;1003271;1181541;1073288;1073364;1075537;1149369 and 1118074;1083440;1150291;1078603;1102467;205553;1182742;1083657;1132766;1078547;1163049;1009148;1142956;1142955;1076037;1083771;1172012;1118075;1118076;1102466;1102465;1009151;55278;1163050;1206819;1182743;1082534;1172013;1118077;1118078;1132767;1083458;1076538;1075157;1102468;1102469;1157066 and 1033016;1138552;1177952;1187355;1167460;57369;1146872;1146873 and 1178452;1187725;1034941;1147182 and 1189174;1042157;1148426;1148427;1180271;177548 and 1171526;1182347;1132300;1162676;123052;1150011;1156842;1142633;1101836;1007373;1101838;1101837;1117447;1117449;1117448;1182346;1171525;205959;1132299;1162675;1083237;1078475;1084082;1074976;1082984;1082293;1077930;1066324;1117450;1101839;1142635;1142634 | -
Cytochrome c oxidase subunit I (cox5) | 2 Ferrocytochrome c [mitochondrion] + 4 Proton (energy metabolism) [mitochondrion] + 0.5 Oxygen [mitochondrion] + 2 H+ [mitochondrion] → 2 Ferricytochrome c [mitochondrion] + 4 Proton (energy metabolism) [cytoplasm] + H2O [mitochondrion] | several | 1.9.3.1 | 1174847;1184862;1106007;1106008;1106009;1121646;1121644;1121645;206489;1144707;1089190;1090200;1075432;1068611;1088084;1066058 and 1080967;1100468;1100469;1100470;1161941;211156;1141940;1141941;1141939;1116074;1116075;1116073;1170461;1131288;1181546;1003310;1003308;1003311;1003312;1003314;1081580;1081515;1068305;1067407;1072716;1202781 and 1212793;1135146;1174453;209514;1018289;1184548;1174452;199998;1144418;1144417;1184547;1144420;1144419;1164776 and 207204;1175479;1185411;1090192;1022941;1145225;1145226;1136138;1122688;1165610;1089545;1122687;1107050;1107051;1063000;1072553 and 1179137;1037183;1168253;1139707;1147547;1147548;1188198;209100;1037186 and 1140431;175806;1168867;1179883;1188845;1227382 and 1153980;1221630;1063823;213247;1187101;1138265;1177655;1110595;1063658;1167222;1126238;1221628;1093803;1110596;1126237;1159869;1221632;1146666;1177656;1187102;1031755;1031753;1031754;1146668;1146667;1093808 | -
NADPH-ferrihemoprotein reductase | 2 Ferricytochrome c [mitochondrion] + NADPH [cytoplasm] → 2 Ferrocytochrome c [mitochondrion] + 2 Intracellular protons [cytoplasm] + NADP+ [cytoplasm] | several | 1.6.2.4 | 1183220;1119133;1119134;1068962;1163518;1133438;1150783;1103519;1103520;1085868;1085145;1172690;1157412;1077145;1085914;1208492;49744;1077199;1103518;1119132 or 1138672;1154223;1033666;1111302;1111300;1111301;1126950;1126949;1094149;1094515;1094481;1061911;1187466;1178080;1160084;1033660;1126948;1061325;1065076;1222782;1146986;1167563 | -
Mitochondrial membrane ATPase 1 | ATP [mitochondrion] + 3.88 Proton (energy metabolism) [mitochondrion] + H2O [mitochondrion] → ADP [mitochondrion] + 3.88 Proton (energy metabolism) [cytoplasm] + Orthophosphate [mitochondrion] | several | 3.6.3.6 | 1143549;1143550;1183506;1173114;1163792;1133855;1013000;1012997;201858;1157568;1151011;1072161;1085883;1085699;1074548;1085264;1070854 | -
r1088 | Sulfite [extracellular] ⇌ Sulfite [cytoplasm] | several | - | - | -
Sulphite efflux pump | Sulfite [cytoplasm] → Sulfite [extracellular] | several | - | 1208065;1103267;141284;1084693;1075503;1118883;1118884;1157333;1172574;1084783;1150700;1183109;1133325;1070512;1163412;1103268;1208068;1208062 | -
Copper transporter | Copper [extracellular] ⇌ Copper [cytoplasm] | several | - | 1135210;39725;1174516 or 1163737;1173047;1133793;1183448;1209257;1012669;1133795;186088;1163739;1173049;1143492;1143491;1183450;42165 | -
Copper exporter | ATP [cytoplasm] + H2O [cytoplasm] + Copper [cytoplasm] → ADP [cytoplasm] + Orthophosphate [cytoplasm] + Copper [extracellular] | several | - | 1089549;1215362;1070747;1089711;1175394;1106896;1106895;1088788;1122532;1122531;1185336;1122530;37207;1072560;1064461;1215365;1152357;1158636;1215360;1165541;1136058;1106897 or 1082636;1156908;1059901;1060567;1060572;1162803;1117635;1182481;1117634;1132455;1117636;1171683;1082764;1082703;1102027;51868;1102026;1102025;1150087;1142740;1206013 | -